# Acarbose and validamycin biosynthesis - Paenarthrobacter sp. GOM3
KEGG pathway pago00525
Organism: Paenarthrobacter sp. GOM3 (Prokaryotes > Bacteria > Actinomycetota > Paenarthrobacter)
Projected from a reference pathway through KEGG orthologs, so not all of it need apply to this organism.
Class: Metabolism > Biosynthesis of other secondary metabolites

Reactions:
* D-Glucose 1-phosphate => dTDP-glucose. dTTP + D-Glucose 1-phosphate <=> Diphosphate + dTDP-glucose (R02328, EC 2.7.7.24). Catalysed by glucose-1-phosphate thymidylyltransferase: rfbA (IRJ34_10930).
* dTDP-glucose => dTDP-4-oxo-6-deoxy-D-glucose. dTDP-glucose <=> dTDP-4-oxo-6-deoxy-D-glucose + H2O (R06513, EC 4.2.1.46). Catalysed by dTDP-glucose 4,6-dehydratase: rfbB (IRJ34_10925).
